KBase model GCF_000316665.1: Inorganic Ion Transport and Metabolism
Organism: Rivularia sp. PCC 7116
9 reactions and 34 genes.
The model file names no subsystems; reactions are grouped by the subsystem or pathway that their identifiers have in BiGG, VMH, KEGG or MetaCyc, so a group may be only a fragment of its pathway.

reaction | equation | compartment | EC | gene rule | PMID
nitrite transport in via proton symport, reversible | H+ [extracellular space] + Nitrite [extracellular space] <=> H+ [cytosol] + Nitrite [cytosol] | several | - | RIV7116_RS30265 and RIV7116_RS02655 | -
Cadmium-translocating P-type ATPase | H2O [cytosol] + ATP [cytosol] + Cd2+ [cytosol] => ADP [cytosol] + Phosphate [cytosol] + H+ [cytosol] + Cd2+ [extracellular space] | several | 3.6.3.3, 3.6.3.46, 3.A.3.-.- | RIV7116_RS08700 and RIV7116_RS33240 and RIV7116_RS08720 and RIV7116_RS14390 and RIV7116_RS16475 | -
phosphate-transporting ATPase | H2O [cytosol] + ATP [cytosol] + Phosphate [extracellular space] <=> ADP [cytosol] + 2 Phosphate [cytosol] + H+ [cytosol] | several | 3.6.3.27, 3.A.1.7.-, 7.3.2.1 | RIV7116_RS26605 and RIV7116_RS26590 and RIV7116_RS26595 and RIV7116_RS26600 and RIV7116_RS02735 and RIV7116_RS05795 and RIV7116_RS25745 and RIV7116_RS25735 and RIV7116_RS26120 and RIV7116_RS32580 and RIV7116_RS25740 and RIV7116_RS02740 and RIV7116_RS08635 and RIV7116_RS34015 and RIV7116_RS25750 and RIV7116_RS02730 and RIV7116_RS02745 | -
zinc transport via ABC system | H2O [cytosol] + ATP [cytosol] + Zn2+ [extracellular space] => ADP [cytosol] + Phosphate [cytosol] + Zn2+ [cytosol] + H+ [cytosol] | several | 3.A.1.15.-, 7.2.2.s | RIV7116_RS06350 and RIV7116_RS10955 | -
K(+)-importing ATPase | H2O [cytosol] + ATP [cytosol] + K+ [extracellular space] => ADP [cytosol] + Phosphate [cytosol] + H+ [cytosol] + K+ [cytosol] | several | 3.6.3.10, 3.6.3.12, 7.2.2.d | RIV7116_RS26770 or RIV7116_RS26775 or RIV7116_RS26765 | -
sulfate-transporting ATPase | H2O [cytosol] + ATP [cytosol] + Sulfate [extracellular space] => ADP [cytosol] + Phosphate [cytosol] + Sulfate [cytosol] + H+ [cytosol] | several | 3.6.3.25 | RIV7116_RS02895 and RIV7116_RS26630 and RIV7116_RS02890 and RIV7116_RS01555 and RIV7116_RS02885 | -
ATP phosphohydrolase (ferric-ion-transporting) | H2O [cytosol] + ATP [cytosol] + fe3 [extracellular space] => ADP [cytosol] + Phosphate [cytosol] + H+ [cytosol] + fe3 [cytosol] | several | 3.6.3.30, 7.2.2.e | - | -
Mercury (Hg+2) ABC transporter | H2O [cytosol] + ATP [cytosol] + Hg2+ [cytosol] => ADP [cytosol] + Phosphate [cytosol] + H+ [cytosol] + Hg2+ [extracellular space] | several | - | RIV7116_RS08700 and RIV7116_RS33240 and RIV7116_RS14390 and RIV7116_RS08720 and RIV7116_RS16475 | -
thiosulfate transport via ABC system | H2O [cytosol] + ATP [cytosol] + H2S2O3 [extracellular space] => ADP [cytosol] + Phosphate [cytosol] + H+ [cytosol] + H2S2O3 [cytosol] | several | 3.6.3.25, 7.3.2.d | RIV7116_RS02885 or RIV7116_RS01555 | -

Genes: RIV7116_RS30265, RIV7116_RS02655, RIV7116_RS08700, RIV7116_RS33240, RIV7116_RS08720, RIV7116_RS14390, RIV7116_RS16475, RIV7116_RS26605, RIV7116_RS26590, RIV7116_RS26595, RIV7116_RS26600, RIV7116_RS02735, RIV7116_RS05795, RIV7116_RS25745, RIV7116_RS25735, RIV7116_RS26120, RIV7116_RS32580, RIV7116_RS25740, RIV7116_RS02740, RIV7116_RS08635, RIV7116_RS34015, RIV7116_RS25750, RIV7116_RS02730, RIV7116_RS02745, RIV7116_RS06350, RIV7116_RS10955, RIV7116_RS26770, RIV7116_RS26775, RIV7116_RS26765, RIV7116_RS02895, RIV7116_RS26630, RIV7116_RS02890, RIV7116_RS01555, RIV7116_RS02885